Organism: Belliella buryatensis. Proteins placed by automatic annotation (unreviewed entries).

Sub-pathway: 3-deoxy-D-manno-octulosonate from D-ribulose 5-phosphate
Step 2 of 3: 3-deoxy-8-phosphooctulonate synthase (EC 2.5.1.55). Genes: kdsA (SAMN06295967_114103, A0A239G3L0)
  D-arabinose 5-phosphate + phosphoenolpyruvate + H2O = 3-deoxy-alpha-D-manno-2-octulosonate-8-phosphate + phosphate [RHEA:14053]

Pathway: 3-deoxy-D-manno-octulosonate biosynthesis (carbohydrate biosynthesis) in Belliella buryatensis.
